IMP biosynthesis via de novo pathway in Clostridium tagluense

Class: Purine metabolism. Proteins placed by automatic annotation (unreviewed entries).

Sub-pathway: IMP from 5-formamido-1-(5-phospho-D-ribosyl)imidazole-4-carboxamide
Step 1 of 1: IMP cyclohydrolase (EC 3.5.4.10); phosphoribosylaminoimidazolecarboxamide formyltransferase (EC 2.1.2.3). Genes: purH (Ctaglu_06890, A0A401UHT2)
  IMP + H2O = 5-formamido-1-(5-phospho-D-ribosyl)imidazole-4-carboxamide [RHEA:18445]
  (6R)-10-formyltetrahydrofolate + 5-amino-1-(5-phospho-beta-D-ribosyl)imidazole-4-carboxamide = 5-formamido-1-(5-phospho-D-ribosyl)imidazole-4-carboxamide + (6S)-5,6,7,8-tetrahydrofolate [RHEA:22192]

Sub-pathway: N(1)-(5-phospho-D-ribosyl)glycinamide from 5-phospho-alpha-D-ribose 1-diphosphate
Step 1 of 2: amidophosphoribosyltransferase (EC 2.4.2.14). Genes: purF_1 (Ctaglu_06920, A0A401UHX5), purF_2 (Ctaglu_31630, A0A401UPT6)
  5-phospho-beta-D-ribosylamine + L-glutamate + diphosphate = 5-phospho-alpha-D-ribose 1-diphosphate + L-glutamine + H2O [RHEA:14905]
Step 2 of 2: phosphoribosylamine--glycine ligase (EC 6.3.4.13). Genes: purD (Ctaglu_06880, A0A401UHP2)
  5-phospho-beta-D-ribosylamine + glycine + ATP = N(1)-(5-phospho-beta-D-ribosyl)glycinamide + ADP + phosphate + H(+) [RHEA:17453]

Sub-pathway: N(2)-formyl-N(1)-(5-phospho-D-ribosyl)glycinamide from N(1)-(5-phospho-D-ribosyl)glycinamide (10-formyl THF route)
Step 1 of 1: phosphoribosylglycinamide formyltransferase 1 (EC 2.1.2.2). Genes: purN (Ctaglu_06900, A0A401UHM9)
  N(1)-(5-phospho-beta-D-ribosyl)glycinamide + (6R)-10-formyltetrahydrofolate = N(2)-formyl-N(1)-(5-phospho-beta-D-ribosyl)glycinamide + (6S)-5,6,7,8-tetrahydrofolate + H(+) [RHEA:15053]

Sub-pathway: 5-amino-1-(5-phospho-D-ribosyl)imidazole from N(2)-formyl-N(1)-(5-phospho-D-ribosyl)glycinamide
Step 2 of 2: phosphoribosylformylglycinamidine cyclo-ligase (EC 6.3.3.1). Genes: purM (Ctaglu_06910, A0A401UHN7)
  2-formamido-N(1)-(5-O-phospho-beta-D-ribosyl)acetamidine + ATP = 5-amino-1-(5-phospho-beta-D-ribosyl)imidazole + ADP + phosphate + H(+) [RHEA:23032]

Sub-pathway: 5-amino-1-(5-phospho-D-ribosyl)imidazole-4-carboxylate from 5-amino-1-(5-phospho-D-ribosyl)imidazole (N5-CAIR route)
Step 2 of 2: 5-(carboxyamino)imidazole ribonucleotide mutase (EC 5.4.99.18). Genes: purE (Ctaglu_06940, A0A401UHP0)
  5-carboxyamino-1-(5-phospho-D-ribosyl)imidazole + H(+) = 5-amino-1-(5-phospho-D-ribosyl)imidazole-4-carboxylate [RHEA:13193]

Sub-pathway: 5-amino-1-(5-phospho-D-ribosyl)imidazole-4-carboxamide from 5-amino-1-(5-phospho-D-ribosyl)imidazole-4-carboxylate
Step 1 of 2: phosphoribosylaminoimidazolesuccinocarboxamide synthase (EC 6.3.2.6). Genes: purC (Ctaglu_06930, A0A401UHP1)
  5-amino-1-(5-phospho-D-ribosyl)imidazole-4-carboxylate + L-aspartate + ATP = (2S)-2-[5-amino-1-(5-phospho-beta-D-ribosyl)imidazole-4-carboxamido]succinate + ADP + phosphate + 2 H(+) [RHEA:22628]
Step 2 of 2: adenylosuccinate lyase (EC 4.3.2.2). Genes: Ctaglu_21300 (A0A401ULV9)
  N(6)-(1,2-dicarboxyethyl)-AMP = fumarate + AMP [RHEA:16853]
  (2S)-2-[5-amino-1-(5-phospho-beta-D-ribosyl)imidazole-4-carboxamido]succinate = 5-amino-1-(5-phospho-beta-D-ribosyl)imidazole-4-carboxamide + fumarate [RHEA:23920]
